MapMan bin: Multi-process regulation > phosphatidylinositol and inositol phosphate system > biosynthesis > phosphatidylinositol kinase activities > phosphatidylinositol 4-kinase activities > phosphatidylinositol 4-kinase (PI4K-beta)
Species: Marchantia polymorpha
Database: MapMan bin assignment (PLAZA 5.0)
Identifier: 27.5.1.4.2.2
Parent bin: Multi-process regulation > phosphatidylinositol and inositol phosphate system > biosynthesis > phosphatidylinositol kinase activities > phosphatidylinositol 4-kinase activities

Genes assigned to this bin (1):
- Mapoly0091s0020
